Organism: Botryotinia convoluta. Proteins placed by automatic annotation (unreviewed entries).

Sub-pathway: malonyl-CoA from acetyl-CoA
Step 1 of 1: biotin carboxylase (EC 6.3.4.14); acetyl-CoA carboxylase (EC 6.4.1.2). Genes: BCON_0212g00020 (A0A4Z1HX60)
  N(6)-biotinyl-L-lysyl-[protein] + hydrogencarbonate + ATP = N(6)-carboxybiotinyl-L-lysyl-[protein] + ADP + phosphate + H(+) [RHEA:13501]
  hydrogencarbonate + acetyl-CoA + ATP = malonyl-CoA + ADP + phosphate + H(+) [RHEA:11308]

Pathway: malonyl-CoA biosynthesis (lipid metabolism) in Botryotinia convoluta.
